Biosynthesis of various siderophores - Xanthomonas citri subsp. citri 306
KEGG pathway xct00975
Organism: Xanthomonas citri subsp. citri 306 (Prokaryotes > Bacteria > other Gammaproteobacteria > Xanthomonas)
The steps and any description are KEGG's general ones. This genome's genes are matched to them by orthology.
Class: Metabolism > Biosynthesis of other secondary metabolites

Genes:
  J151_03362: siderophore synthetase component [K28704; EC 6.3.2.-]
  J151_03363: diaminopimelate decarboxylase [K28705; EC 4.1.1.-]
